Type X secretion system in Bacillus subtilis sub subtilis 168

Genome GCF_000009045.1 (Bacilli); 1 of 6 orthologous groups present.

- ChiX, Type X secretion system peptidoglycan hydrolase component ChiX (COG6078): BSU_02810 (NP_388163.1, 167 aa)
Not found in this genome: ChiW (COG6077), ChiY (COG6079), ChiZ (COG6080), LydA (COG6081), ZliS (COG3926)
